7,8-dihydroneopterin triphosphate biosynthesis in Psilocybe cyanescens

Class: Cofactor biosynthesis. Proteins placed by automatic annotation (unreviewed entries).

Other members. Genes: CVT25_008721 (A0A409XNR2)
